A KEGG organism pathway
Organism: Listeria welshimeri (Prokaryotes > Bacteria > Bacilli > Listeria)
The steps and any description are KEGG's general ones. This genome's genes are matched to them by orthology.

[Reaction sequence 1]
Step 1: L-Aspartate => 4-Phospho-L-aspartate. ATP + L-Aspartate <=> ADP + 4-Phospho-L-aspartate (R00480, EC 2.7.2.4). Catalysed by aspartate kinase: dapG (lwe1190), lwe1453, lwe2323.
Step 2: 4-Phospho-L-aspartate => L-Aspartate 4-semialdehyde. L-Aspartate 4-semialdehyde + Orthophosphate + NADP+ <=> 4-Phospho-L-aspartate + NADPH + H+ (R02291, EC 1.2.1.11). Catalysed by aspartate-semialdehyde dehydrogenase: asd (lwe1454).
Step 3: L-Aspartate 4-semialdehyde => (2S,4S)-4-Hydroxy-2,3,4,5-tetrahydrodipicolinate. L-Aspartate 4-semialdehyde + Pyruvate <=> (2S,4S)-4-Hydroxy-2,3,4,5-tetrahydrodipicolinate + H2O (R10147, EC 4.3.3.7). Catalysed by 4-hydroxy-tetrahydrodipicolinate synthase: dapA (lwe1452).
Step 4: (2S,4S)-4-Hydroxy-2,3,4,5-tetrahydrodipicolinate => 2,3,4,5-Tetrahydrodipicolinate. 2,3,4,5-Tetrahydrodipicolinate + NAD+ + H2O <=> (2S,4S)-4-Hydroxy-2,3,4,5-tetrahydrodipicolinate + NADH + H+ (R04198, EC 1.17.1.8). Catalysed by 4-hydroxy-tetrahydrodipicolinate reductase: dapB (lwe1926). Alternatively: 2,3,4,5-Tetrahydrodipicolinate + NADP+ + H2O <=> (2S,4S)-4-Hydroxy-2,3,4,5-tetrahydrodipicolinate + NADPH + H+ (R04199, EC 1.17.1.8). Catalysed by 4-hydroxy-tetrahydrodipicolinate reductase: dapB.
Step 5: 2,3,4,5-Tetrahydrodipicolinate => N-Acetyl-L-2-amino-6-oxopimelate. 2,3,4,5-Tetrahydrodipicolinate + Acetyl-CoA + H2O <=> N-Acetyl-L-2-amino-6-oxopimelate + CoA (R04364, EC 2.3.1.89). Catalysed by tetrahydrodipicolinate N-acetyltransferase: lwe0995.
Step 6: N-Acetyl-L-2-amino-6-oxopimelate => N6-Acetyl-LL-2,6-diaminoheptanedioate. N6-Acetyl-LL-2,6-diaminoheptanedioate + 2-Oxoglutarate <=> N-Acetyl-L-2-amino-6-oxopimelate + L-Glutamate (R04467, EC 2.6.1.-). Catalysed by aminotransferase: lwe0990.
Step 7: N6-Acetyl-LL-2,6-diaminoheptanedioate <=> LL-2,6-Diaminoheptanedioate. N6-Acetyl-LL-2,6-diaminoheptanedioate + H2O <=> Acetate + LL-2,6-Diaminoheptanedioate (R02733, EC 3.5.1.47). Catalysed by N-acetyldiaminopimelate deacetylase: lwe0996.
Step 8: LL-2,6-Diaminoheptanedioate <=> meso-2,6-Diaminoheptanedioate (R02735, EC 5.1.1.7). Catalysed by diaminopimelate epimerase: dapF (lwe2038).
Step 9: meso-2,6-Diaminoheptanedioate => L-Lysine. meso-2,6-Diaminoheptanedioate <=> L-Lysine + CO2 (R00451, EC 4.1.1.20). Catalysed by diaminopimelate decarboxylase: lysA (lwe1978).

[Reaction sequence 2 (genes listed for only part of it)]
Step 1: L-Aspartate => 4-Phospho-L-aspartate. Reaction R00480 (dapG, lwe1453, lwe2323), as in step 1 of reaction sequence 1.
Step 2: 4-Phospho-L-aspartate => L-Aspartate 4-semialdehyde. Reaction R02291 (asd), as in step 2 of reaction sequence 1.
Step 3: L-Aspartate 4-semialdehyde => (2S,4S)-4-Hydroxy-2,3,4,5-tetrahydrodipicolinate. Reaction R10147 (dapA), as in step 3 of reaction sequence 1.
Step 4: (2S,4S)-4-Hydroxy-2,3,4,5-tetrahydrodipicolinate => 2,3,4,5-Tetrahydrodipicolinate. Reaction R04198 (dapB), as in step 4 of reaction sequence 1. Alternatively: Reaction R04199 (dapB), as in step 4 of reaction sequence 1.
Step 5: 2,3,4,5-Tetrahydrodipicolinate => N-Succinyl-2-L-amino-6-oxoheptanedioate. Reaction R04365. No gene is listed for this step.
Step 6: N-Succinyl-2-L-amino-6-oxoheptanedioate <=> N-Succinyl-LL-2,6-diaminoheptanedioate. N-Succinyl-LL-2,6-diaminoheptanedioate + 2-Oxoglutarate <=> N-Succinyl-2-L-amino-6-oxoheptanedioate + L-Glutamate (R04475, EC 2.6.1.17). Catalysed by acetylornithine/N-succinyldiaminopimelate aminotransferase: argD (lwe1601).
Step 7: N-Succinyl-LL-2,6-diaminoheptanedioate => LL-2,6-Diaminoheptanedioate. N-Succinyl-LL-2,6-diaminoheptanedioate + H2O <=> Succinate + LL-2,6-Diaminoheptanedioate (R02734, EC 3.5.1.18). Catalysed by succinyl-diaminopimelate desuccinylase: lwe0235, lwe1636.
Step 8: LL-2,6-Diaminoheptanedioate <=> meso-2,6-Diaminoheptanedioate. Reaction R02735 (dapF), as in step 8 of reaction sequence 1.
Step 9: meso-2,6-Diaminoheptanedioate => L-Lysine. Reaction R00451 (lysA), as in step 9 of reaction sequence 1.

[Further reactions]
  meso-2,6-Diaminoheptanedioate => UDP-N-acetylmuramoyl-L-alanyl-gamma-D-glutamyl-meso-2,6-diaminopimelate. ATP + UDP-N-acetylmuramoyl-L-alanyl-D-glutamate + meso-2,6-Diaminoheptanedioate <=> ADP + Orthophosphate + UDP-N-acetylmuramoyl-L-alanyl-gamma-D-glutamyl-meso-2,6-diaminopimelate (R02788, EC 6.3.2.13). Catalysed by UDP-N-acetylmuramoyl-L-alanyl-D-glutamate--2,6-diaminopimelate ligase: murE (lwe2052).
  UDP-N-acetylmuramoyl-L-alanyl-gamma-D-glutamyl-meso-2,6-diaminopimelate => UDP-N-acetylmuramoyl-L-alanyl-D-glutamyl-6-carboxy-L-lysyl-D-alanyl-D-alanine. ATP + UDP-N-acetylmuramoyl-L-alanyl-gamma-D-glutamyl-meso-2,6-diaminopimelate + D-Alanyl-D-alanine <=> ADP + Orthophosphate + UDP-N-acetylmuramoyl-L-alanyl-D-glutamyl-6-carboxy-L-lysyl-D-alanyl-D-alanine (R04617, EC 6.3.2.10). Catalysed by UDP-N-acetylmuramoyl-tripeptide--D-alanyl-D-alanine ligase: murF (lwe0849).
  L-Homoserine <=> L-Aspartate 4-semialdehyde. L-Homoserine + NAD+ <=> L-Aspartate 4-semialdehyde + NADH + H+ (R01773, EC 1.1.1.3). Catalysed by homoserine dehydrogenase: hom (lwe2496).
  L-Homoserine <=> L-Aspartate 4-semialdehyde. L-Homoserine + NADP+ <=> L-Aspartate 4-semialdehyde + NADPH + H+ (R01775, EC 1.1.1.3). Catalysed by homoserine dehydrogenase: hom.

This pathway is Lysine biosynthesis - Listeria welshimeri.
KEGG pathway lwe00300
Class: Metabolism > Amino acid metabolism

[Modules complete in this genome]
  Lysine biosynthesis, acetyl-DAP pathway, aspartate => lysine (M00525)
